FAD biosynthesis in Aminicella lysinilytica

Class: Cofactor biosynthesis. Proteins placed by automatic annotation (unreviewed entries).

Sub-pathway: FAD from FMN
Step 1 of 1: FAD synthase (EC 2.7.7.2); riboflavin kinase (EC 2.7.1.26). Genes: EV211_103106 (A0A4R6QE15)
  FMN + ATP + H(+) = FAD + diphosphate [RHEA:17237]
  riboflavin + ATP = FMN + ADP + H(+) [RHEA:14357]
